# Fatty Acid Oxidation (Decanoate) (SMP0497296)

Organism: Dialister invisus DSM 15470
Category: Metabolite Pathway / Metabolic
Propagated by homology from SMP0001034

## Summary
Fatty acid oxidation is also known as beta-oxidation. Fatty acids are an important energy source because they are anhydrous and can be reduced. Fatty acids are good sources of energy as they yield more energy than carbohydrates. The fatty acid oxidation pathway degrades fatty acids into acetyl-CoA under anaerobic and aerobic conditions. Enzymes of this pathway can process short and long chain fatty acids. The first step in the pathway is the conversion of acyl-CoA to enoyl-CoA. The pathway continues in a cycle, each turn removing two carbon atoms from the input acyl-CoA to produce acetyl-CoA. Each turn also produces NADH.

## Proteins
3-oxoacyl-[acyl-carrier-protein] synthase 2

## Genes in the diagram
GCWU000321_00954, GCWU000321_01799, fabF, GCWU000321_01434

## Compounds and other labels in the diagram
(2E)-Decenoyl-CoA; 3-Hydroxydecanoyl-CoA; 3-Oxodecanoyl-CoA; Acetyl-CoA; Adenosine monophosphate; Adenosine triphosphate; an oxidized electron-transfer flavoprotein ; Capric acid; Coenzyme A; Decanoyl-CoA; Fatty acid; Hydrogen Ion; NAD; NADH; Octanoyl-CoA; Protein; Reduced electron-transfer flavoprotein; Water

## Reactions among these elements
1. Decanoyl-CoA + Hydrogen Ion + an oxidized electron-transfer flavoprotein  => Reduced electron-transfer flavoprotein + (2E)-Decenoyl-CoA